Coenzyme metabolism > iron-sulfur cluster assembly machinery
Ananas comosus, MapMan bin assignment (PLAZA 5.0)

Identifier: 7.11
Parent bin: Coenzyme metabolism
Child terms with annotated genes: Coenzyme metabolism > iron-sulfur cluster assembly machinery > plastidial SUF system (15); Coenzyme metabolism > iron-sulfur cluster assembly machinery > mitochondrial ISC system (23); Coenzyme metabolism > iron-sulfur cluster assembly machinery > cytosolic CIA system (9); Coenzyme metabolism > iron-sulfur cluster assembly machinery > plastid-to-cytosol iron-sulfur cluster transfer (1)

Coenzyme metabolism > iron-sulfur cluster assembly machinery > plastidial SUF system (15):
Aco022753 Aco014374 Aco026086 Aco030323 LOC109707038 LOC109723294 LOC109723079 LOC109727629 Aco005939 Aco017060 LOC109719564 Aco019777 Aco007053 LOC109727760 Aco001749

Coenzyme metabolism > iron-sulfur cluster assembly machinery > mitochondrial ISC system (23):
Aco002201, Aco003821, Aco009108, Aco011166, Aco012762, Aco012783, Aco021044, Aco023993, Aco023994, Aco028480, Aco031458, LOC109707549, LOC109710466, LOC109713862, LOC109713973, LOC109714878, LOC109714917, LOC109716010, LOC109719040, LOC109720238, LOC109724728, LOC109724869, LOC109725797

Coenzyme metabolism > iron-sulfur cluster assembly machinery > cytosolic CIA system (9):
- Aco005987
- Aco006053
- LOC109712840 (protein AE7-like 1)
- Aco013774
- Aco017293
- LOC109718875 (protein NAR1)
- LOC109723060 (cytosolic Fe-S cluster assembly factor NBP35)
- Aco009250
- Aco010646

Coenzyme metabolism > iron-sulfur cluster assembly machinery > plastid-to-cytosol iron-sulfur cluster transfer (1):
- LOC109707691 (CDGSH iron-sulfur domain-containing protein NEET)
